Nucleotide salvage pathway in Lachnospiraceae nov ERR1022431
Subsystem of AGORA2 Lachnospiraceae nov ERR1022431, a genome-scale metabolic model of Lachnospiraceae nov ERR1022431, version 2.01. It holds 4 reactions and 3 genes.
Reactions are grouped by the subsystem they have in other AGORA2 strains.

1. Adenine Phosphoribosyltransferase, EC 2.4.2.7, 2.4.2.8
   Adenine + 5-Phospho-alpha-D-ribose 1-diphosphate → AMP + Diphosphate  (cytoplasm)
   Genes: ERR1022431.contigs.RAST.CDS.3759
   Rhea 16612; KEGG R00190; MetaNetX MNXR95482

2. Guanine Phosphoribosyltransferase, EC 2.4.2.22, 2.4.2.7, 2.4.2.8
   Guanine + 5-Phospho-alpha-D-ribose 1-diphosphate → GMP + Diphosphate  (cytoplasm)
   Genes: ERR1022431.contigs.RAST.CDS.3406
   Rhea 25427; KEGG R01229; MetaNetX MNXR100409

3. Hypoxanthine Phosphoribosyltransferase (Hypoxanthine), EC 2.4.2.8
   Hypoxanthine + 5-Phospho-alpha-D-ribose 1-diphosphate → IMP + Diphosphate  (cytoplasm)
   Genes: ERR1022431.contigs.RAST.CDS.3406
   Rhea 17976; KEGG R01132; MetaNetX MNXR100752

4. uracil phosphoribosyltransferase, EC 2.4.2.9
   5-Phospho-alpha-D-ribose 1-diphosphate + uracil → Diphosphate + UMP  (cytoplasm)
   Genes: ERR1022431.contigs.RAST.CDS.1095 and unknown gene
   KEGG R00966; MetaNetX MNXR105142

Genes: ERR1022431.contigs.RAST.CDS.3759, ERR1022431.contigs.RAST.CDS.3406, ERR1022431.contigs.RAST.CDS.1095